Reactions with no subsystem in Desulfovibrio vulgaris str Hildenborough
Subsystem of EMBL GEMs Desulfovibrio vulgaris str Hildenborough, a genome-scale metabolic model of Desulfovibrio vulgaris str Hildenborough. It holds 12 reactions and 12 genes.

reaction | equation | compartment | EC | gene rule | PMID
ALCD3: Alcohol dehydrogenase (propanol) | NAD+ + 1-Propanol <=> H+ + NADH + Propanal | cytosol | 1.1.1.202 | YP_011609.1 or YP_011618.1 | -
ASR2: Arsenate reductase (thioredoxin) | Arsenate + Reduced thioredoxin => Arsenite + H2O + Oxidized thioredoxin | cytosol | 1.20.4.4 | YP_010864.1 | -
CYSTAi: Cysteine transaminase irreversible | L-Glutamate + Mercaptopyruvate => 2-Oxoglutarate + L-Cysteine | cytosol | 2.6.1.3 | - | -
SCYSSL_1: SCYSSL | 2 Reduced glutathione + S-Sulfo-L-cysteine <=> L-Cysteine + Oxidized glutathione + H+ + Sulfite | cytosol | - | - | -
Growth: Biomass reaction | 0.000215957 10-Formyltetrahydrofolate + 0.497466 L-Alanine + 0.000215957 S-Adenosyl-L-methionine + 0.286451 L-Arginine + 0.233442 L-Asparagine + 0.233442 L-Aspartate + 52.4155 ATP + 0.00504062 Calcium + 0.00504062 Chloride + 0.000557809 CoA + 9.68419e-05 Co2+ + 0.129292 CTP + 0.000686609 Cu2+ + 0.0886878 L-Cysteine + 0.0253397 DATP + 0.0261638 DCTP + 0.0261638 DGTP + 0.0253397 DTTP + 0.000215957 FAD + 0.00650293 Fe2+ + 0.00756142 Fe3+ + 0.254849 L-Glutamine + 0.254849 L-Glutamate + 0.59329 Glycine + 0.208303 GTP + 47.0666 H2O + 0.0917461 L-Histidine + 0.281354 L-Isoleucine + 0.189029 Potassium + 0.436303 L-Leucine + 0.332324 L-Lysine + 0.148832 L-Methionine + 0.00840103 Magnesium + 0.000215957 5,10-Methylenetetrahydrofolate + 0.000669178 Mn2+ + 9.68419e-05 Menaquinol 8 + 0.00177318 NAD+ + 0.000432883 NADP+ + 0.179414 L-Phenylalanine + 0.214074 L-Proline + 0.000215957 Pyridoxal 5'-phosphate + 0.000215957 Riboflavin + 0.208977 L-Serine + 0.004201 Sulfate + 0.000215957 5,6,7,8-Tetrahydrofolate + 0.000215957 Thiamine diphosphate + 0.245675 L-Threonine + 0.0550478 L-Tryptophan + 0.133541 L-Tyrosine + 0.0968419 Undecaprenyl-diphospho-N-acetylmuramoyl-(N-acetylglucosamine)-L-ala-D-glu-meso-2,6-diaminopimeloyl-D-ala-D-ala + 0.139553 UTP + 0.409798 L-Valine + 0.000330231 Zinc => 52.2462 ADP + 52.2462 H+ + 52.242 Phosphate + 0.749462 Diphosphate | cytosol | - | - | -
ICH: IMP cyclohydrolase | 5-Formamido-1-(5-phospho-D-ribosyl)imidazole-4-carboxamide => H2O + IMP | cytosol | 3.5.4.10 | YP_012445.1 | -
KARA1i: Acetohydroxy acid isomeroreductase | (S)-2-Acetolactate + H+ + NADPH => (R)-2,3-Dihydroxy-3-methylbutanoate + NADP+ | cytosol | 1.1.1.86 | YP_010597.1 | -
PGM_1: Phosphoglycerate mutase | 3-Phospho-D-glycerate <=> D-Glycerate 2-phosphate | cytosol | 5.4.2.12 | YP_010838.1 | -
AOR_CL: Acetaldehyde:ferredoxin oxidoreductase | Acetaldehyde + H2O + Ferredoxin (oxidized form 4:2) => Acetate + 3 H+ + Ferredoxin (reduced form 4:2) | cytosol | - | YP_009909.1 | -
FRNDPR2r_1: Ferredoxin : nadp reductase | H+ + NADH + 2 NADP+ + Ferredoxin (reduced form 4:2) => NAD+ + 2 NADPH + Ferredoxin (oxidized form 4:2) | cytosol | - | YP_011688.1 | -
POR_2: Pyruvate synthase | CoA + Pyruvate + Ferredoxin (oxidized form 4:2) <=> Acetyl-CoA + CO2 + H+ + Ferredoxin (reduced form 4:2) | cytosol | - | YP_012236.1 | -
NIT1b_1: Nitrogenase | 16 ATP + 16 H2O + 4 Ferredoxin (reduced form 4:2) + Nitrogen => 16 ADP + 6 H+ + H2 + 2 Ammonium + 16 Phosphate + 4 Ferredoxin (oxidized form 4:2) | cytosol | - | YP_009051.1 and YP_009052.1 and YP_009055.1 | -